Receptor: ENSECAG00000010377
Organism: Equus caballus

Ligands in cell-cell communication lists:
1. ENSECAG00000010377: listed by ConnectomeDB2025; inferred from the human pair; PMID 35253643